Organism: Exserohilum turcica Et28A. Proteins placed by automatic annotation (unreviewed entries).

Sub-pathway: myo-inositol from D-glucose 6-phosphate
Step 1 of 2: inositol-3-phosphate synthase (EC 5.5.1.4). Genes: SETTUDRAFT_163204 (R0IR92)
  D-glucose 6-phosphate = 1D-myo-inositol 3-phosphate [RHEA:10716]
Step 2 of 2: inositol-phosphate phosphatase (EC 3.1.3.25). Genes: SETTUDRAFT_158135 (R0JUN1), SETTUDRAFT_140926 (R0K2X3), SETTUDRAFT_163781 (R0K9Y6)
  a myo-inositol phosphate + H2O = myo-inositol + phosphate [RHEA:24056]

Pathway: myo-inositol biosynthesis (polyol metabolism) in Exserohilum turcica Et28A.
